Organism: Flavobacterium akiainvivens. Proteins placed by automatic annotation (unreviewed entries).

Sub-pathway: glutaryl-CoA from L-lysine
Step 6 of 6: dihydrolipoyllysine-residue succinyltransferase (EC 2.3.1.61). Genes: AM493_16105 (A0A0M8MET1)
  N(6)-[(R)-dihydrolipoyl]-L-lysyl-[protein] + succinyl-CoA = N(6)-[(R)-S(8)-succinyldihydrolipoyl]-L-lysyl-[protein] + CoA [RHEA:15213]

Pathway: L-lysine degradation via saccharopine pathway (amino-acid degradation) in Flavobacterium akiainvivens.
